One subsystem of EMBL GEMs Streptomyces fulvoviolaceus NRRL B 2870, a genome-scale metabolic model of Streptomyces fulvoviolaceus NRRL B 2870: 5 reactions and 8 genes.
The model file names no subsystems; reactions are grouped by the subsystem or pathway that their identifiers have in BiGG, VMH, KEGG or MetaCyc, so a group may be only a fragment of its pathway.

1. Methylglyoxal synthase, EC 4.2.3.3
   Dihydroxyacetone phosphate → Methylglyoxal + Phosphate  (cytosol)
   Genes: WP_030606519.1 (can also be spontaneous)

2. Aldose reductase (methylglyoxal), EC 1.1.1.-
   H+ + Methylglyoxal + NADPH → Acetol + NADP+  (cytosol)
   Genes: WP_030602853.1 or WP_030607967.1 or WP_030613765.1

3. L-Lactaldehyde:NADP+ 1-oxidoreductase, EC 1.2.1.49
   H+ + Methylglyoxal + NADPH → L-Lactaldehyde + NADP+  (cytosol)
   Genes: WP_030604518.1

4. Lactoylglutathione lyase, EC 4.4.1.5
   Reduced glutathione + Methylglyoxal → (R)-S-Lactoylglutathione  (cytosol)
   Genes: WP_078655801.1

5. Hydroxyacylglutathione hydrolase, EC 3.1.2.6
   H2O + (R)-S-Lactoylglutathione → Reduced glutathione + H+ + D-Lactate  (cytosol)
   Genes: WP_030606987.1 or WP_030619255.1

Genes: WP_030602853.1, WP_030607967.1, WP_030613765.1, WP_030606987.1, WP_030619255.1, WP_030604518.1, WP_078655801.1, WP_030606519.1

Subsystem: Methylglyoxal Metabolism